Organism: Aquabacterium olei. Proteins placed by automatic annotation (unreviewed entries).

Sub-pathway: UDP-N-acetyl-alpha-D-glucosamine from N-acetyl-alpha-D-glucosamine 1-phosphate
Step 1 of 1: UDP-N-acetylglucosamine diphosphorylase (EC 2.7.7.23); glucosamine-1-phosphate N-acetyltransferase (EC 2.3.1.157). Genes: glmU (DEH84_02575, A0A2U8FN40)
  N-acetyl-alpha-D-glucosamine 1-phosphate + UTP + H(+) = UDP-N-acetyl-alpha-D-glucosamine + diphosphate [RHEA:13509]
  alpha-D-glucosamine 1-phosphate + acetyl-CoA = N-acetyl-alpha-D-glucosamine 1-phosphate + CoA + H(+) [RHEA:13725]

Pathway: UDP-N-acetyl-alpha-D-glucosamine biosynthesis (nucleotide-sugar biosynthesis) in Aquabacterium olei.
